TRNA-queuosine biosynthesis in Crassaminicella thermophila

Class: tRNA modification. Proteins placed by automatic annotation (unreviewed entries).

Member: tRNA-guanosine(34) preQ1 transglycosylase (EC 2.4.2.29). Genes: tgt (FQB35_06580, A0A5C0SBS6)
  7-aminomethyl-7-carbaguanine + guanosine(34) in tRNA = 7-aminomethyl-7-carbaguanosine(34) in tRNA + guanine [RHEA:24104]
Member: S-adenosylmethionine:tRNA ribosyltransferase-isomerase (EC 2.4.99.17). Genes: queA (FQB35_06575, A0A5C0SFF7)
  7-aminomethyl-7-carbaguanosine(34) in tRNA + S-adenosyl-L-methionine = epoxyqueuosine(34) in tRNA + adenine + L-methionine + 2 H(+) [RHEA:32155]
